Thiamine diphosphate biosynthesis in Luteimonas terrae

Class: Cofactor biosynthesis. Proteins placed by automatic annotation (unreviewed entries).

Sub-pathway: thiamine phosphate from 4-amino-2-methyl-5-diphosphomethylpyrimidine and 4-methyl-5-(2-phosphoethyl)-thiazole
Step 1 of 1: thiamine phosphate synthase (EC 2.5.1.3). Genes: thiE (E2F49_15255, A0A4R5U523)
  4-methyl-5-(2-phosphooxyethyl)-thiazole + 4-amino-2-methyl-5-(diphosphooxymethyl)pyrimidine + H(+) = thiamine phosphate + diphosphate [RHEA:22328]
  2-(2-carboxy-4-methylthiazol-5-yl)ethyl phosphate + 4-amino-2-methyl-5-(diphosphooxymethyl)pyrimidine + 2 H(+) = thiamine phosphate + CO2 + diphosphate [RHEA:47848]
  2-[(2R,5Z)-2-carboxy-4-methylthiazol-5(2H)-ylidene]ethyl phosphate + 4-amino-2-methyl-5-(diphosphooxymethyl)pyrimidine + 2 H(+) = thiamine phosphate + CO2 + diphosphate [RHEA:47844]

Sub-pathway: thiamine diphosphate from thiamine phosphate
Step 1 of 1: thiamine-phosphate kinase (EC 2.7.4.16). Genes: thiL (E2F49_12555, A0A4R5U6Z0)
  thiamine phosphate + ATP = thiamine diphosphate + ADP [RHEA:15913]

Not placed at a step:
Member: phosphomethylpyrimidine synthase (EC 4.1.99.17). Genes: thiC (E2F49_14120, A0A4R5U631)
  5-amino-1-(5-phospho-beta-D-ribosyl)imidazole + S-adenosyl-L-methionine = 4-amino-2-methyl-5-(phosphooxymethyl)pyrimidine + CO + 5'-deoxyadenosine + formate + L-methionine + 3 H(+) [RHEA:24840]
Member: thiazole synthase (EC 2.8.1.10). Genes: thiG (E2F49_07620, A0A4V3AP17)
  [ThiS sulfur-carrier protein]-C-terminal-Gly-aminoethanethioate + 2-iminoacetate + 1-deoxy-D-xylulose 5-phosphate = [ThiS sulfur-carrier protein]-C-terminal Gly-Gly + 2-[(2R,5Z)-2-carboxy-4-methylthiazol-5(2H)-ylidene]ethyl phosphate + 2 H2O + H(+) [RHEA:26297]
Other members. Genes: thiD (E2F49_00945, A0A4R5UBS2)
